# Protein translocation > mitochondrion > inner mitochondrion membrane TIM22 insertion system > component Tim22

Organism: Oryza sativa Kitaake
Source: MapMan bin assignment (PLAZA 5.0)

Genes assigned to this bin (1):
- OsKitaake03g143800

Identifier: 23.2.4.1
Parent bin: Protein translocation > mitochondrion > inner mitochondrion membrane TIM22 insertion system
